Organism: Penicillium freii. Proteins placed by automatic annotation (unreviewed entries).

Sub-pathway: (S)-dihydroorotate from bicarbonate
Step 2 of 3: aspartate carbamoyltransferase (EC 2.1.3.2); carbamoyl-phosphate synthase (glutamine-hydrolyzing) (EC 6.3.5.5); carbamoyl-phosphate synthase (ammonia) (EC 6.3.4.16); glutaminase (EC 3.5.1.2). Genes: ACN42_g9157 (A0A117NLP1)
  carbamoyl phosphate + L-aspartate = N-carbamoyl-L-aspartate + phosphate + H(+) [RHEA:20013]
  hydrogencarbonate + L-glutamine + 2 ATP + H2O = carbamoyl phosphate + L-glutamate + 2 ADP + phosphate + 2 H(+) [RHEA:18633]
  hydrogencarbonate + NH4(+) + 2 ATP = carbamoyl phosphate + 2 ADP + phosphate + 2 H(+) [RHEA:18029]
  L-glutamine + H2O = L-glutamate + NH4(+) [RHEA:15889]

Sub-pathway: orotate from (S)-dihydroorotate (quinone route)
Step 1 of 1: dihydroorotate dehydrogenase (quinone) (EC 1.3.5.2). Genes: ACN42_g8462 (A0A101MDP1)
  (S)-dihydroorotate + a quinone = orotate + a quinol [RHEA:30187]

Sub-pathway: UMP from orotate
Step 1 of 2: orotate phosphoribosyltransferase (EC 2.4.2.10). Genes: ACN42_g10105 (A0A101MAN8)
  orotidine 5'-phosphate + diphosphate = orotate + 5-phospho-alpha-D-ribose 1-diphosphate [RHEA:10380]
Step 2 of 2: orotidine-5'-phosphate decarboxylase (EC 4.1.1.23). Genes: ACN42_g1908 (A0A124GSQ6)
  orotidine 5'-phosphate + H(+) = UMP + CO2 [RHEA:11596]

Not placed at a step:
Other members. Genes: ACN42_g10037 (A0A101MAS6)

Pathway: UMP biosynthesis via de novo pathway (pyrimidine metabolism) in Penicillium freii.
